A KEGG organism pathway
Organism: Ogataea parapolymorpha (Eukaryotes > Fungi > Ascomycetes > Pichiomycetes)
The steps and any description are KEGG's general ones. This genome's genes are matched to them by orthology.

Reaction sequence 1:
(1) Formaldehyde => Glycerone. D-Xylulose 5-phosphate + Formaldehyde <=> D-Glyceraldehyde 3-phosphate + Glycerone (R01440, EC 2.2.1.3). Catalysed by dihydroxyacetone synthase: HPODL_04602, HPODL_02162.
(2) Glycerone => Glycerone phosphate. ATP + Glycerone <=> ADP + Glycerone phosphate (R01011, EC 2.7.1.29). Catalysed by triose/dihydroxyacetone kinase / FAD-AMP lyase (cyclizing): HPODL_01039, HPODL_04538.
(3) Glycerone phosphate <=> D-Fructose 1,6-bisphosphate. D-Fructose 1,6-bisphosphate <=> Glycerone phosphate + D-Glyceraldehyde 3-phosphate (R01068, EC 4.1.2.13). Catalysed by fructose-bisphosphate aldolase, class II: HPODL_03669.
(4) D-Fructose 1,6-bisphosphate => D-Fructose 6-phosphate. D-Fructose 1,6-bisphosphate + H2O <=> D-Fructose 6-phosphate + Orthophosphate (R00762, EC 3.1.3.11). Catalysed by fructose-1,6-bisphosphatase I: HPODL_03321.

Reaction sequence 2:
(1) 3-Phospho-D-glycerate => 3-Phosphonooxypyruvate. 3-Phospho-D-glycerate + NAD+ <=> 3-Phosphonooxypyruvate + NADH + H+ (R01513, EC 1.1.1.95). Catalysed by D-3-phosphoglycerate dehydrogenase / 2-oxoglutarate reductase: HPODL_05029.
(2) 3-Phosphonooxypyruvate => O-Phospho-L-serine. O-Phospho-L-serine + 2-Oxoglutarate <=> 3-Phosphonooxypyruvate + L-Glutamate (R04173, EC 2.6.1.52). Catalysed by phosphoserine aminotransferase: HPODL_03897.
(3) O-Phospho-L-serine => L-Serine. O-Phospho-L-serine + H2O <=> L-Serine + Orthophosphate (R00582, EC 3.1.3.3). Catalysed by phosphoserine phosphatase: HPODL_02465.

Further reactions:
* Glycine => L-Serine. 5,10-Methylenetetrahydrofolate + Glycine + H2O <=> Tetrahydrofolate + L-Serine (R00945, EC 2.1.2.1). Catalysed by glycine hydroxymethyltransferase: HPODL_04290, HPODL_00834.
* L-Serine => Hydroxypyruvate. L-Serine + Glyoxylate <=> Hydroxypyruvate + Glycine (R00588, EC 2.6.1.45). Catalysed by alanine-glyoxylate transaminase / serine-glyoxylate transaminase / serine-pyruvate transaminase: HPODL_04289.
* 2-Phospho-D-glycerate <=> Phosphoenolpyruvate. 2-Phospho-D-glycerate <=> Phosphoenolpyruvate + H2O (R00658, EC 4.2.1.11). Catalysed by enolase 1/2/3: HPODL_04582.
* Acetate <=> Acetyl-CoA. ATP + Acetate + CoA <=> AMP + Diphosphate + Acetyl-CoA (R00235, EC 6.2.1.1). Catalysed by acetyl-CoA synthetase: HPODL_02549, HPODL_02713.
* D-Fructose 6-phosphate => D-Fructose 1,6-bisphosphate. ATP + D-Fructose 6-phosphate <=> ADP + D-Fructose 1,6-bisphosphate (R00756, EC 2.7.1.11). Catalysed by 6-phosphofructokinase 1: HPODL_01506, HPODL_00776.
* L-Serine => 5,10-Methylenetetrahydromethanopterin. L-Serine + 5,6,7,8-Tetrahydromethanopterin <=> 5,10-Methylenetetrahydromethanopterin + Glycine + H2O (R09099, EC 2.1.2.1). Catalysed by glycine hydroxymethyltransferase: HPODL_04290, HPODL_00834.
* 2-Phospho-D-glycerate <=> 3-Phospho-D-glycerate (R01518, EC 5.4.2.11). Catalysed by 2,3-bisphosphoglycerate-dependent phosphoglycerate mutase: HPODL_01332, HPODL_00350.
* Formate => CO2. Formate + NAD+ <=> H+ + CO2 + NADH (R00519, EC 1.17.1.9). Catalysed by formate dehydrogenase: HPODL_03145.
* S-(Hydroxymethyl)glutathione => S-Formylglutathione. S-(Hydroxymethyl)glutathione + NAD+ <=> S-Formylglutathione + NADH + H+ (R06983, EC 1.1.1.284). Catalysed by S-(hydroxymethyl)glutathione dehydrogenase / alcohol dehydrogenase: HPODL_02554.
* S-Formylglutathione => Formate. S-Formylglutathione + H2O <=> Formate + Glutathione (R00527, EC 3.1.2.12). Catalysed by S-formylglutathione hydrolase: HPODL_03324.
* Methanol => Formaldehyde. Methanol + Oxygen <=> Formaldehyde + Hydrogen peroxide (R00608, EC 1.1.3.13). Catalysed by alcohol oxidase: HPODL_03886.

Name of this pathway: Methane metabolism - Ogataea parapolymorpha
KEGG pathway opa00680
Class: Metabolism > Energy metabolism

Modules complete in this genome:
* Serine biosynthesis, glycerate-3P => serine (M00020)
* Formaldehyde assimilation, xylulose monophosphate pathway (M00344)
